# Coenzyme metabolism > tetrahydrofolate metabolism > bifunctional dihydropterin diphosphokinase and dihydropteroate synthase

Organism: Cucumis sativus L.
Source: MapMan bin assignment (PLAZA 5.0)

Genes assigned to this bin (1):
- CsaV3_5G008630

Identifier: 7.5.3
Parent bin: Coenzyme metabolism > tetrahydrofolate metabolism
